# Protein translocation > chloroplast > inner envelope TIC translocation system > AAA-ATPase motor complex > FtsH12-FtsHi subcomplex

Organism: Marchantia polymorpha
Source: MapMan bin assignment (PLAZA 5.0)

Protein translocation > chloroplast > inner envelope TIC translocation system > AAA-ATPase motor complex > FtsH12-FtsHi subcomplex > component FtsH12 (1):
- Mapoly0006s0083

Protein translocation > chloroplast > inner envelope TIC translocation system > AAA-ATPase motor complex > FtsH12-FtsHi subcomplex > component FtsHi (3):
Mapoly0056s0018, Mapoly0081s0059, Mapoly0124s0048

Identifier: 23.1.3.4.1
Parent bin: Protein translocation > chloroplast > inner envelope TIC translocation system > AAA-ATPase motor complex
Child terms with annotated genes: Protein translocation > chloroplast > inner envelope TIC translocation system > AAA-ATPase motor complex > FtsH12-FtsHi subcomplex > component FtsH12 (1); Protein translocation > chloroplast > inner envelope TIC translocation system > AAA-ATPase motor complex > FtsH12-FtsHi subcomplex > component FtsHi (3)
